A KEGG organism pathway
Organism: Desulfobacula toluolica (Prokaryotes > Bacteria > Thermodesulfobacteriota > Desulfobacula)
Projected from a reference pathway through KEGG orthologs, so not all of it need apply to this organism.

Interactions and regulation (reference wiring, genes placed by orthology):
  Cobamide coenzyme activates sbm.
  Cobamide coenzyme binds argK.
  argK binds sbm.

Genes:
  TOL2_C28390: predicted dihydropteroate synthase [K00548; EC 2.1.1.13]
  sbm (TOL2_C04740): Sbm: methylmalonyl-CoA mutase-like [K01847; EC 5.4.99.2]
  argK (TOL2_C04750): GTPase [K07588; EC 3.6.5.-]

Name of this pathway: Cobalamin transport and metabolism - Desulfobacula toluolica
KEGG pathway dto04980
Class: Organismal Systems > Digestive system
